Ether lipid metabolism - Kribbella sp. CA-293567
KEGG pathway kri00565
Organism: Kribbella sp. CA-293567 (Prokaryotes > Bacteria > Actinomycetota > Kribbella)
Genes are placed on KEGG's reference pathway by orthology. The organism may not use every step.
Only part of this genome's gene assignments is listed here.
Class: Metabolism > Lipid metabolism

[Reactions]
* O-1-Alk-1-enyl-2-acyl-sn-glycero-3-phosphoethanolamine => 1-Alkenyl-2-acylglycerol. O-1-Alk-1-enyl-2-acyl-sn-glycero-3-phosphoethanolamine + H2O <=> 1-Alkenyl-2-acylglycerol + Ethanolamine phosphate (R07381, EC 3.1.4.3). Catalysed by phospholipase C: OX958_15335, OX958_22790.
